AGORA2 Lactobacillus delbrueckii subsp delbrueckii DSM 20074: Phenylalanine metabolism
Organism: Lactobacillus delbrueckii subsp delbrueckii DSM 20074
4 reactions and 4 genes.
Reactions are grouped by the subsystem they have in other AGORA2 strains.

reaction | equation | compartment | EC | gene rule | PMID
L-arogenate:2-oxoglutarate aminotransferase | L-Arogenate + Oxaloacetate ⇌ L-aspartate + Prephenate | cytoplasm | 2.6.1.57 | Lactobacillus_delbrueckii_subsp_delbrueckii_DSM_20074.RAST.CDS.1929 or Lactobacillus_delbrueckii_subsp_delbrueckii_DSM_20074.RAST.CDS.1928 | -
Phenylalanine Transaminase | 2-Oxoglutarate + L-phenylalanine ⇌ L-glutamate + keto-phenylpyruvate | cytoplasm | 2.6.1.1, 2.6.1.42, 2.6.1.5, 2.6.1.57, 2.6.1.58, 2.6.1.9 | Lactobacillus_delbrueckii_subsp_delbrueckii_DSM_20074.RAST.CDS.1929 or Lactobacillus_delbrueckii_subsp_delbrueckii_DSM_20074.RAST.CDS.1928 | -
shikimate kinase | ATP + Shikimate → ADP + H+ + Shikimate 5-phosphate | cytoplasm | 2.7.1.71 | Lactobacillus_delbrueckii_subsp_delbrueckii_DSM_20074.RAST.CDS.968 | -
3-phosphoshikimate 1-carboxyvinyltransferase | Phosphoenolpyruvate + Shikimate 5-phosphate ⇌ 5-O-(1-Carboxyvinyl)-3-phosphoshikimate + phosphate | cytoplasm | 2.5.1.19 | Lactobacillus_delbrueckii_subsp_delbrueckii_DSM_20074.RAST.CDS.967 | -

Genes: Lactobacillus_delbrueckii_subsp_delbrueckii_DSM_20074.RAST.CDS.1929, Lactobacillus_delbrueckii_subsp_delbrueckii_DSM_20074.RAST.CDS.1928, Lactobacillus_delbrueckii_subsp_delbrueckii_DSM_20074.RAST.CDS.967, Lactobacillus_delbrueckii_subsp_delbrueckii_DSM_20074.RAST.CDS.968